Nucleotide interconversion in Anaerococcus obesiensis ph10
Subsystem of AGORA2 Anaerococcus obesiensis ph10, a genome-scale metabolic model of Anaerococcus obesiensis ph10, version 2.01. It holds 42 reactions and 23 genes.

- AMP + ATP ⇌ 2 ADP in the cytosol. Adenylate Kinase (EC 2.7.4.3), encoded by HGAG_RS04985. Rhea 12976; KEGG R00127; MetaNetX MNXR95450.
- AMP + triphosphate(5-) ⇌ ADP + Diphosphate in the cytosol. adenylate kinase (Inorganic triphosphate) (EC 2.7.4.3), encoded by HGAG_RS04985. MetaNetX MNXR480.
- ATP → 3,5-cyclic AMP(1-) + Diphosphate in the cytosol. Adenylate Cyclase (EC 4.6.1.1), encoded by HGAG_RS01605 or HGAG_RS01605. Rhea 15392; KEGG R00089; MetaNetX MNXR95444.
- ADPribose + Water → AMP + 2 proton + alpha-D-Ribose 5-phosphate in the cytosol. ADPribose Diphosphatase (EC 3.6.1.13), encoded by HGAG_RS01420. MetaNetX MNXR95480.
- Water + adenosine 3,5-bismonophosphate(4-) → AMP + hydrogenphosphate in the cytosol. 3, 5-Bisphosphate Nucleotidase (EC 3.1.3.7, 3.1.3.97), no gene assigned. Rhea 10043; KEGG R00188; MetaNetX MNXR96321.
- ATP + Cytidine → ADP + CMP + proton in the cytosol. ATPcytidine 5-Phosphotransferase (EC 2.7.1.213, 2.7.1.48), encoded by HGAG_RS00235 or HGAG_RS02150. Rhea 24677; KEGG R00513; MetaNetX MNXR97041.
- Cytidine + GTP → CMP + GDP + proton in the cytosol. cytidine kinase (GTP) (EC 2.7.1.213, 2.7.1.48), encoded by HGAG_RS00235 or HGAG_RS02150. Rhea 28165; KEGG R00517; MetaNetX MNXR97042.
- Cytidine + ITP(3-) → CMP + proton + IDP(3-) in the cytosol. ITPcytidine 5-phosphotransferase (EC 2.7.4.14), encoded by HGAG_RS01445. MetaNetX MNXR73711.
- ATP + CMP ⇌ ADP + CDP in the cytosol. Cytidylate Kinase (CMP) (EC 2.7.4.14, 2.7.4.25), encoded by HGAG_RS01445. Rhea 11603; KEGG R00512; MetaNetX MNXR97047.
- ATP + CDP ⇌ ADP + CTP in the cytosol. Nucleoside-Diphosphate Kinase (ATP:CDP) (EC 2.7.4.6), no gene assigned. Rhea 25240; KEGG R00570; MetaNetX MNXR101936.
- CTP + Reduced thioredoxin → dCTP + Water + Oxidized thioredoxin in the cytosol. ribonucleoside-triphosphate reductase (CTP) (EC 1.17.4.2), encoded by HGAG_RS03305. KEGG R02022; MetaNetX MNXR104076.
- CDP + Reduced thioredoxin → dCDP + Water + Oxidized thioredoxin in the cytosol. Ribonucleoside-Diphosphate Reductase (CDP) (EC 1.17.4.1), encoded by HGAG_RS08985 or HGAG_RS08995. KEGG R02024; MetaNetX MNXR104064.
- ATP + dCMP ⇌ ADP + dCDP in the cytosol. Cytidylate Kinase (dCMP) (EC 2.7.4.13, 2.7.4.14, 2.7.4.25), encoded by HGAG_RS01445. Rhea 25097; KEGG R01665; MetaNetX MNXR97053.
- ATP + dGMP ⇌ ADP + dGDP in the cytosol. Deoxyguanylate Kinase (dGMP:ATP) (EC 2.7.4.12, 2.7.4.13, 2.7.4.8), encoded by HGAG_RS01780. Rhea 12700; KEGG R02090; MetaNetX MNXR97320.
- ATP + Deoxyuridine → ADP + dUMP + proton in the cytosol. Deoxyuridine Kinase (ATP:Deoxyuridine) (EC 2.7.1.145, 2.7.1.21), encoded by HGAG_RS01315. Rhea 28209; KEGG R02099; MetaNetX MNXR97817.
- dUMP + 5,10-Methylenetetrahydrofolate → 7,8-Dihydrofolate + dTMP in the cytosol. Thymidylate Synthase (EC 2.1.1.45), encoded by HGAG_RS00545. KEGG R02101; MetaNetX MNXR104889.
- ATP + dTMP → ADP + dTDP in the cytosol. DTMP Kinase (EC 2.7.4.12, 2.7.4.13, 2.7.4.9), encoded by HGAG_RS01170. Rhea 13520; KEGG R02094; MetaNetX MNXR97804.
- ATP + dTDP ⇌ ADP + dTTP in the cytosol. Nucleoside-Diphosphate Kinase (ATP:dTDP) (EC 2.7.4.6), no gene assigned. Rhea 27685; KEGG R02093; MetaNetX MNXR101937.
- Deoxyuridine + hydrogenphosphate ⇌ 2-Deoxy-D-ribose 1-phosphate + uracil in the cytosol. Deoxyuridine Phosphorylase (EC 2.4.2.1, 2.4.2.2, 2.4.2.3, 2.4.2.4), encoded by HGAG_RS01735 or HGAG_RS07840. Rhea 22827; KEGG R02484; MetaNetX MNXR97818.
- Guanosine + Water → Guanine + D-ribose in the cytosol. Guanosine ribohydrolase (EC 3.2.2.1), encoded by HGAG_RS09435. MetaNetX MNXR69180.
- Water + IMP + Nicotinamide adenine dinucleotide → proton + Nicotinamide adenine dinucleotide - reduced + Xanthosine 5-phosphate in the cytosol. IMP Dehydrogenase (EC 1.1.1.205), encoded by HGAG_RS04705. Rhea 11711; KEGG R01130; MetaNetX MNXR100830.
- ATP + L-glutamine + Water + Xanthosine 5-phosphate → AMP + L-glutamate + GMP + 2 proton + Diphosphate in the cytosol. GMP Synthase (EC 6.3.5.2), encoded by HGAG_RS06860. Rhea 11683; KEGG R01231; MetaNetX MNXR100384.
- ATP + GMP ⇌ ADP + GDP in the cytosol. Guanylate Kinase (GMP:ATP) (EC 2.7.4.8), encoded by HGAG_RS01780. Rhea 20783; KEGG R00332; MetaNetX MNXR100144.
- dATP + GMP ⇌ dADP + GDP in the cytosol. guanylate kinase (GMPdATP) (EC 2.7.4.8), encoded by HGAG_RS01780. MetaNetX MNXR69139.
- ATP + dAMP(2-) ⇌ ADP + dADP in the cytosol. ATP:AMP Phosphotransferase Ec:2.7.4.11, encoded by HGAG_RS04985. MetaNetX MNXR68634.
- Water + Inosine → Hypoxanthine + D-ribose in the cytosol. Inosine hydrolase (EC 3.2.2.8), encoded by HGAG_RS09435. MetaNetX MNXR69281.
- Water + Hypoxanthine + Nicotinamide adenine dinucleotide → proton + Nicotinamide adenine dinucleotide - reduced + Xanthine in the cytosol. hypoxanthine dehydrogenase (EC 1.17.1.4), encoded by (HGAG_RS07890 or HGAG_RS07910) or HGAG_RS07905 or (HGAG_RS07900 or HGAG_RS07890). Rhea 24673; KEGG R01768; MetaNetX MNXR100747.
- hydrogenphosphate + xanthosine ⇌ alpha-D-Ribose 1-phosphate + Xanthine in the cytosol. Purine-Nucleoside Phosphorylase (Xanthosine) (EC 2.4.2.-, 2.4.2.1), encoded by HGAG_RS01735. Rhea 27641; KEGG R02297; MetaNetX MNXR103349.
- Adenosine + hydrogenphosphate ⇌ Adenine + alpha-D-Ribose 1-phosphate in the cytosol. Purine-Nucleoside Phosphorylase (Adenosine) (EC 2.4.2.1), encoded by HGAG_RS01735. Rhea 27645; KEGG R01561; MetaNetX MNXR103343.
- Adenine + Water + proton → Hypoxanthine + Ammonium in the cytosol. adenine deaminase (EC 3.5.4.2), encoded by HGAG_RS10185. Rhea 23691; KEGG R01244; MetaNetX MNXR95443.
- ATP + GDP ⇌ ADP + GTP in the cytosol. Nucleoside-Diphosphate Kinase (ATP:GDP) (EC 2.7.4.6), no gene assigned. Rhea 27689; KEGG R00330; MetaNetX MNXR96119.
- ATP + UDP ⇌ ADP + UTP in the cytosol. Nucleoside-Diphosphate Kinase (ATP:UDP) (EC 2.7.4.6), no gene assigned. Rhea 25101; KEGG R00156; MetaNetX MNXR101935.
- Cytidine + UTP → CMP + proton + UDP in the cytosol. UTPcytidine 5-phosphotransferase (EC 2.7.1.48), encoded by HGAG_RS00235 or HGAG_RS02150. MetaNetX MNXR73672.
- Reduced thioredoxin + UTP → dUTP + Water + Oxidized thioredoxin in the cytosol. ribonucleoside-triphosphate reductase (UTP) (EC 1.17.4.2), encoded by HGAG_RS03305. KEGG R02023; MetaNetX MNXR104079.
- ADP + Reduced thioredoxin → dADP + Water + Oxidized thioredoxin in the cytosol. Ribonucleoside-Diphosphate Reductase (ADP) (EC 1.17.4.1), encoded by HGAG_RS08985 or HGAG_RS08995. KEGG R02017; MetaNetX MNXR104060.
- GDP + Reduced thioredoxin → dGDP + Water + Oxidized thioredoxin in the cytosol. Ribonucleoside-Diphosphate Reductase (GDP) (EC 1.17.4.1), encoded by HGAG_RS08985 or HGAG_RS08995. KEGG R02019; MetaNetX MNXR104062.
- Reduced thioredoxin + UDP → dUDP + Water + Oxidized thioredoxin in the cytosol. Ribonucleoside-Diphosphate Reductase (UDP) (EC 1.17.4.1), encoded by HGAG_RS08985 or HGAG_RS08995. KEGG R02018; MetaNetX MNXR104066.
- ATP + Reduced thioredoxin → dATP + Water + Oxidized thioredoxin in the cytosol. ribonucleoside-triphosphate reductase (ATP) (EC 1.17.4.2), encoded by HGAG_RS03305. KEGG R02014; MetaNetX MNXR104070.
- GTP + Reduced thioredoxin → dGTP + Water + Oxidized thioredoxin in the cytosol. ribonucleoside-triphosphate reductase (GTP) (EC 1.17.4.2), encoded by HGAG_RS03305. KEGG R02020; MetaNetX MNXR104073.
- ATP + Thymidine → ADP + dTMP + proton in the cytosol. Thymidine Kinase (ATP:Thymidine) (EC 2.7.1.145, 2.7.1.21), encoded by HGAG_RS01315. KEGG R01567; MetaNetX MNXR104885.
- ATP + UMP ⇌ ADP + UDP in the cytosol. UMP Kinase (EC 2.7.4.14, 2.7.4.22, 2.7.4.4), no gene assigned. KEGG R00158; MetaNetX MNXR105118.
- Water + xanthosine → D-ribose + Xanthine in the cytosol. Xanthosine hydrolase (EC 3.2.2.8), encoded by HGAG_RS09435. MetaNetX MNXR70077.

Genes: HGAG_RS10185, HGAG_RS04985, HGAG_RS01605, HGAG_RS01420, HGAG_RS00235, HGAG_RS02150, HGAG_RS01445, HGAG_RS01780, HGAG_RS01170, HGAG_RS01315, HGAG_RS01735, HGAG_RS07840, HGAG_RS06860, HGAG_RS09435, HGAG_RS07890, HGAG_RS07910, HGAG_RS07905, HGAG_RS07900, HGAG_RS04705, HGAG_RS08985, HGAG_RS08995, HGAG_RS03305, HGAG_RS00545